Organism: Larus smithsonianus. Proteins placed by automatic annotation (unreviewed entries).

Member: glutathione gamma-glutamate hydrolase (EC 3.4.19.13); gamma-glutamyltransferase (EC 2.3.2.2); leukotriene-C4 hydrolase (EC 3.4.19.14). Genes: Ggt5 (LARSMI_R02040, A0A852GRB6)
  glutathione + H2O = L-cysteinylglycine + L-glutamate [RHEA:28807]
  an S-substituted glutathione + H2O = an S-substituted L-cysteinylglycine + L-glutamate [RHEA:59468]
  an N-terminal (5-L-glutamyl)-[peptide] + an alpha-amino acid = 5-L-glutamyl amino acid + an N-terminal L-alpha-aminoacyl-[peptide] [RHEA:23904]
  leukotriene C4 + H2O = leukotriene D4 + L-glutamate [RHEA:31563]
  S-[(2E,6E,10E)-geranylgeranyl]-L-glutathione + H2O = S-[(2E,6E,10E)-geranylgeranyl]-L-cysteinylglycine + L-glutamate [RHEA:65120]
Member: glutathione gamma-glutamate hydrolase (EC 3.4.19.13); gamma-glutamyltransferase (EC 2.3.2.2). Genes: Ggt1 (LARSMI_R04839, A0A852GNC2)
  an S-substituted glutathione + H2O = an S-substituted L-cysteinylglycine + L-glutamate [RHEA:59468]
  an N-terminal (5-L-glutamyl)-[peptide] + an alpha-amino acid = 5-L-glutamyl amino acid + an N-terminal L-alpha-aminoacyl-[peptide] [RHEA:23904]
  glutathione + H2O = L-cysteinylglycine + L-glutamate [RHEA:28807]

Pathway: glutathione metabolism (sulfur metabolism) in Larus smithsonianus.
